EMBL GEMs Halobacillus hunanensis Marseille P3457: genome-scale metabolic model of Halobacillus hunanensis Marseille P3457
Built automatically with CarveMe from the RefSeq genome (Machado et al. 2018, PMID 30192979).

The model has 1723 reactions, 1192 metabolites and 886 genes. Metabolites by compartment: cytosol 819, extracellular space 194, periplasm 179.
The model file names no subsystems; reactions are grouped by the subsystem or pathway that their identifiers have in BiGG, VMH, KEGG or MetaCyc, so a group may be only a fragment of its pathway.

Subsystems (reactions, genes):
- Exchange and demand reactions: 196, 0
- Transport, Inner Membrane: 134, 46
- Cell Envelope Biosynthesis: 116, 40
- Cofactor and Prosthetic Group Biosynthesis: 114, 109
- Transport: 113, 110
- Glycerophospholipid metabolism: 112, 13
- Alternate Carbon Metabolism: 96, 74
- Nucleotide Salvage Pathway: 81, 44
- Transport, Outer Membrane Porin: 69, 1
- Membrane Lipid Metabolism: 50, 28
- Transport, extracellular: 48, 43
- Arginine and proline metabolism: 31, 37
- Inorganic Ion Transport and Metabolism: 28, 13
- Amino acids and related molecules: 27, 23
- Murein Recycling: 25, 10
- Reactions with no subsystem: 25, 20
- Methionine Metabolism: 23, 18
- Glycolysis / Gluconeogenesis: 22, 31
- Tyrosine, Tryptophan, and Phenylalanine Metabolism: 21, 22
- Purine and Pyrimidine Biosynthesis: 20, 21
- Valine, leucine, and isoleucine metabolism: 19, 15
- Transport, Outer Membrane: 16, 1
- Threonine and Lysine Metabolism: 14, 23
- Oxidative Phosphorylation: 14, 16
- Citric Acid Cycle: 13, 17
- Cysteine Metabolism: 13, 16
- Carbohydrates and related molecules: 12, 11
- Murein Biosynthesis: 12, 5
- Histidine metabolism: 11, 10
- Glycine and Serine Metabolism: 11, 14
- Folate Metabolism: 10, 13
- Nucleotides and nucleic acids: 9, 7
- 4 hydroxyphenylacetate catabolism: 8, 5
- Pyruvate metabolism: 8, 9
- Pentose phosphate pathway: 8, 9
- Phosphate and sulfur: 8, 3
- Valine, leucine and isoleucine degradation: 7, 9
- Lipids: 6, 7
- Lysine metabolism: 6, 5
- Anaplerotic Reactions: 6, 7
- Vitamins and Cofactor Biosynthesis: 5, 3
- Alanine and Aspartate Metabolism: 5, 7
- Pyrimidine metabolism: 5, 3
- Glutamate metabolism: 5, 10
- NAD Metabolism: 5, 5
- Amino Acid Metabolism: 4, 5
- Methylglyoxal Metabolism: 4, 7
- Butanoate metabolism: 4, 4
- Coenzymes and prosthetic groups: 4, 3
- Purine metabolism: 4, 4
- Glyoxylate and dicarboxylate metabolism: 4, 8
- Central Metabolism: 4, 7
- Nitrogen metabolism: 4, 1
- Glycolysis: 3, 2
- Fatty Acid Degradation: 3, 9
- Nucleotide Metabolism: 3, 3
- Glycerolipid metabolism: 3, 8
- Sulfur metabolism: 3, 2
- Glycine, serine and threonine metabolism: 3, 7
- Membrane bioenergetics: 3, 7
- Fatty acid activation: 3, 5
- Starch and sucrose metabolism: 3, 2
- Galactose metabolism: 3, 0
- Glyoxylate Metabolism: 3, 3
- Glycine, serine, alanine, and threonine metabolism: 3, 2
- Propanoate metabolism: 2, 5
- Nucleotides: 2, 2
- Thiamine metabolism: 2, 2
- Tryptophan metabolism: 2, 2
- ATP-driven transport: 2, 8
- Alternate Carbon and Nitrogen source, Amines and Polyamines Metabolism: 2, 4
- Aromatic Compound degradation: 2, 1
- Aromatic Compounds Degradation, Toluene Pathway: 2, 2
- Other Amino Acid Metabolism: 2, 2
- Secondary transporters: 2, 0
- Riboflavin metabolism: 2, 2
- Polyprenyl Metabolism: 2, 1
- Fatty Acid Metabolism: 2, 1
- Fructose and mannose metabolism: 2, 3
- Biomass and maintenance functions: 2, 3
- TCA cycle: 2, 6
- Gluconeogenesis: 2, 1
- Xylan Metabolism: 2, 1
- Ubiquinone and other terpenoid-quinone biosynthesis: 1, 1
- Benzoate degradation: 1, 3
- Urea cycle and metabolism of amino groups: 1, 1
- Alternate Carbon, Butanediol Metabolism: 1, 3
- Pyruvate Met: 1, 1
- Purine metabolism (De novo): 1, 2
- Stickland Reaction: 1, 1
- Redox Metabolism: 1, 2
- Folate biosynthesis: 1, 1
- UTP/CTP de novo Synthesis: 1, 0
- Methane metabolism: 1, 2
- Energy Metabolism: 1, 0
- One carbon pool by folate: 1, 2
- Glutathione metabolism: 1, 1
- Tyrosine metabolism: 1, 2
- Terpenoid backbone biosynthesis: 1, 1
- Channel-type facilitator: 1, 6
- Photosynthesis: 1, 1
- Inositol phosphate metabolism: 1, 1
- 1 2 Propanediol Catabolism: 1, 1
- Inositol Metabolism: 1, 1
- Wood Ljungadhl Pathway: 1, 0
- Respiratory chain: 1, 1
- Other: 1, 0
- Starch metabolism: 1, 1
- Vitamin B6 metabolism: 1, 2
- Pyridoxine Metabolism: 1, 1
- Raffinose Metabolism: 1, 1
- Oxidoreduction of electron transfer metabolites: 1, 1
- SUCC transport: 1, 1
- Cofactor and Prosthetic Group Metabolism: 1, 5
- Aminosugar metabolism: 1, 3

Biomass reaction Biomass reaction: 0.000215957 10-Formyltetrahydrofolate + 0.497466 L-Alanine + 0.000215957 S-Adenosyl-L-methionine + 0.286451 L-Arginine + 0.233442 L-Asparagine + 0.233442 L-Aspartate + 52.4155 ATP + 0.00504062 Calcium + 0.00504062 Chloride + 0.000557809 Coenzyme A + 9.68419e-05 Co2+ + 0.129292 CTP + 0.000686609 Cu2+ + 0.0886878 L-Cysteine + 0.0253397 DATP + 0.0261638 DCTP + 0.0261638 DGTP + 0.0253397 DTTP + 0.000215957 Flavin adenine dinucleotide oxidized + 0.00650293 Fe2+ + 0.00756142 Fe3+ + 0.254849 L-Glutamine + 0.254849 L-Glutamate + 0.59329 Glycine + 0.208303 GTP + 47.0666 H2O + 0.0917461 L-Histidine + 0.281354 L-Isoleucine + 0.189029 Potassium + 0.436303 L-Leucine + 0.332324 L-Lysine + 0.148832 L-Methionine + 0.00840103 Magnesium + 0.000215957 5,10-Methylenetetrahydrofolate + 0.000669178 Mn2+ + 9.68419e-05 Menaquinol 8 + 0.00177318 Nicotinamide adenine dinucleotide + 0.000432883 Nicotinamide adenine dinucleotide phosphate + 0.179414 L-Phenylalanine + 0.214074 L-Proline + 0.000215957 Pyridoxal 5'-phosphate + 0.000215957 Riboflavin + 0.208977 L-Serine + 0.004201 Sulfate + 0.000215957 5,6,7,8-Tetrahydrofolate + 0.000215957 Thiamine diphosphate + 0.245675 L-Threonine + 0.0550478 L-Tryptophan + 0.133541 L-Tyrosine + 0.0968419 Undecaprenyl-diphospho-N-acetylmuramoyl-(N-acetylglucosamine)-L-ala-D-glu-meso-2,6-diaminopimeloyl-D-ala-D-ala + 0.139553 UTP + 0.409798 L-Valine + 0.000330231 Zinc => 52.2462 ADP + 52.2462 H+ + 52.242 Phosphate + 0.749462 Diphosphate